A KEGG organism pathway
Organism: Methanosarcina acetivorans (Prokaryotes > Archaea > Methanobacteriota > Methanosarcina)
Genes are placed on KEGG's reference pathway by orthology. The organism may not use every step.

Genes
MA_1741: Imp4 family protein [K14561]
MA_0340: Nop56-like protein [K14564]
MA_0643: conserved hypothetical protein [K11130]
MA_1080: conserved hypothetical protein [K03538; EC 3.1.26.5]
rnpB (MA_1781): ribonuclease P, subunit p14 [K03537; EC 3.1.26.5]
rnpA (MA_1782): ribonuclease P, subunit p30 [K03539; EC 3.1.26.5]
MA_1390: GTP-binding protein [K06943]
MA_3869: conserved hypothetical protein [K07562]
eif6 (MA_4112): translation initiation factor 6 [K03264]
MA_1778: conserved hypothetical protein [K14574]
MA_3730: conserved hypothetical protein [K18532; EC 2.7.4.3]
MA_0894: conserved hypothetical protein [K07178; EC 2.7.11.1]
MA_2518: RIO1/ZK632.3/MJ0444 family protein [K07179; EC 2.7.11.1]

This pathway is Ribosome biogenesis in eukaryotes - Methanosarcina acetivorans.
KEGG pathway mac03008
Class: Genetic Information Processing > Translation
